Protein modification > phosphorylation > TKL protein kinase superfamily > protein kinase (MAP3K-RAF)
Cenchrus purpureus, MapMan bin assignment (PLAZA 5.0)

Identifier: 18.4.1.30
Parent bin: Protein modification > phosphorylation > TKL protein kinase superfamily

Genes assigned to this bin (85):
GWHGAORA000601, GWHGAORA000844, GWHGAORA003600, GWHGAORA003981, GWHGAORA006206, GWHGAORA007151, GWHGAORA007982, GWHGAORA008780, GWHGAORA008877, GWHGAORA010331, GWHGAORA012693, GWHGAORA014123, GWHGAORA014152, GWHGAORA014411, GWHGAORA014520, GWHGAORA015528, GWHGAORA015904, GWHGAORA016025, GWHGAORA016708, GWHGAORA017122, GWHGAORA018074, GWHGAORA018928, GWHGAORA019611, GWHGAORA020244, GWHGAORA020794,
GWHGAORA021450, GWHGAORA021501, GWHGAORA023857, GWHGAORA024247, GWHGAORA024366, GWHGAORA025233, GWHGAORA025261, GWHGAORA025550, GWHGAORA026303, GWHGAORA029301, GWHGAORA029373, GWHGAORA029783, GWHGAORA030649, GWHGAORA031611, GWHGAORA032103, GWHGAORA033264, GWHGAORA034763, GWHGAORA034870, GWHGAORA035080, GWHGAORA038563, GWHGAORA038927, GWHGAORA040105, GWHGAORA041413, GWHGAORA041713, GWHGAORA044082,
GWHGAORA044284, GWHGAORA044791, GWHGAORA044797, GWHGAORA044809, GWHGAORA045751, GWHGAORA045779, GWHGAORA047409, GWHGAORA047516, GWHGAORA047786, GWHGAORA049560, GWHGAORA049669, GWHGAORA050402, GWHGAORA050957, GWHGAORA051688, GWHGAORA053356, GWHGAORA054565, GWHGAORA056516, GWHGAORA056697, GWHGAORA057101, GWHGAORA057161, GWHGAORA057763, GWHGAORA057786, GWHGAORA058548, GWHGAORA058894, GWHGAORA058905,
GWHGAORA059009, GWHGAORA059291, GWHGAORA059766, GWHGAORA060710, GWHGAORA061058, GWHGAORA063029, GWHGAORA063718, GWHGAORA063987, GWHGAORA065330, GWHGAORA065378
